Glycolysis in Scylla paramamosain

Class: Carbohydrate degradation. Proteins placed by automatic annotation (unreviewed entries).

Sub-pathway: D-glyceraldehyde 3-phosphate and glycerone phosphate from D-glucose
Step 3 of 4: 6-phosphofructokinase (EC 2.7.1.11). Genes: PFK (A0A5B9RHH4)
  beta-D-fructose 6-phosphate + ATP = beta-D-fructose 1,6-bisphosphate + ADP + H(+) [RHEA:16109]

Sub-pathway: pyruvate from D-glyceraldehyde 3-phosphate
Step 1 of 5: glyceraldehyde-3-phosphate dehydrogenase (phosphorylating) (EC 1.2.1.12); glyceraldehyde-3-phosphate dehydrogenase (NAD(P)(+)) (phosphorylating) (EC 1.2.1.59). Genes: GAPDH (J7H926), J7K2U9
  D-glyceraldehyde 3-phosphate + phosphate + NAD(+) = (2R)-3-phospho-glyceroyl phosphate + NADH + H(+) [RHEA:10300]
